Organism: Stecheria intestinalis. Proteins placed by automatic annotation (unreviewed entries).

Sub-pathway: GDP-L-fucose from GDP-alpha-D-mannose
Step 2 of 2: GDP-L-fucose synthase (EC 1.1.1.271). Genes: fcl (FYJ51_07230, A0A7X2NSY1)
  GDP-beta-L-fucose + NADP(+) = GDP-4-dehydro-alpha-D-rhamnose + NADPH + H(+) [RHEA:18885]

Pathway: GDP-L-fucose biosynthesis via de novo pathway (nucleotide-sugar biosynthesis) in Stecheria intestinalis.
